Steroid biosynthesis in Kluyveromyces marxianus (part 1 of 2)
Subsystem of ecModel_batch_improved (Yeast-Species-GEMs, ec_Kluyveromyces_marxianus_GEM), a genome-scale metabolic model of Kluyveromyces marxianus. It holds 228 reactions and 21 genes.

1. C-4 methyl sterol oxidase, EC 1.14.13.72
   4alpha-methylzymosterol + H+ + NADPH + oxygen → H2O + NADP(+) + zymosterol intermediate 1a  (cytoplasm)
   Genes: W0TD26_KLUMD

2. C-3 sterol dehydrogenase, EC 1.1.1.170
   NADP(+) + zymosterol intermediate 1c → CO2 + H+ + NADPH + zymosterol intermediate 2  (cytoplasm)
   Genes: W0T9G1_KLUMD

3. C-4 methyl sterol oxidase, EC 1.14.13.72
   H+ + NADPH + oxygen + zymosterol intermediate 1a → 2 H2O + NADP(+) + zymosterol intermediate 1b  (cytoplasm)
   Genes: W0TD26_KLUMD

4. C-4 methyl sterol oxidase, EC 1.14.13.72
   H+ + NADPH + oxygen + zymosterol intermediate 1b → H2O + NADP(+) + zymosterol intermediate 1c  (cytoplasm)
   Genes: W0TD26_KLUMD

5. C-s24 sterol reductase, EC 1.3.1.71
   ergosta-5,7,22,24(28)-tetraen-3beta-ol + H+ + NADPH → ergosterol + NADP(+)  (endoplasmic reticulum)
   Genes: W0TAM6_KLUMD

6. squalene epoxidase (NAD), EC 1.14.14.17
   H+ + NADH + oxygen + squalene → (S)-2,3-epoxysqualene + H2O + NAD  (endoplasmic reticulum)
   Genes: W0TBM3_KLUMD

7. squalene epoxidase (NADP), EC 1.14.14.17
   H+ + NADPH + oxygen + squalene → (S)-2,3-epoxysqualene + H2O + NADP(+)  (endoplasmic reticulum)
   Genes: W0TBM3_KLUMD

8. squalene synthase, EC 2.5.1.21
   2 farnesyl diphosphate + H+ + NADPH → 2 diphosphate + NADP(+) + squalene  (cytoplasm)
   Genes: W0T6X1_KLUMD

9. diacylglycerol acyltransferase (1-16:0, 2-16:1, 3-16:0), ER membrane, EC 2.3.1.20, 2.3.1.22, 2.3.1.26
   palmitoyl-CoA + diglyceride (1-16:0, 2-16:1) → CoA + triglyceride (1-16:0, 2-16:1, 3-16:0)  (endoplasmic reticulum membrane)
   Genes: W0T8N7_KLUMD or W0T776_KLUMD

10. diacylglycerol acyltransferase (1-16:0, 2-18:1, 3-16:0), ER membrane, EC 2.3.1.20, 2.3.1.22, 2.3.1.26
   palmitoyl-CoA + diglyceride (1-16:0, 2-18:1) → CoA + triglyceride (1-16:0, 2-18:1, 3-16:0)  (endoplasmic reticulum membrane)
   Genes: W0T8N7_KLUMD or W0T776_KLUMD

11. diacylglycerol acyltransferase (1-16:1, 2-16:1, 3-16:0), ER membrane, EC 2.3.1.20, 2.3.1.22, 2.3.1.26
   palmitoyl-CoA + diglyceride (1-16:1, 2-16:1) → CoA + triglyceride (1-16:1, 2-16:1, 3-16:0)  (endoplasmic reticulum membrane)
   Genes: W0T8N7_KLUMD or W0T776_KLUMD

12. diacylglycerol acyltransferase (1-16:1, 2-18:1, 3-16:0), ER membrane, EC 2.3.1.20, 2.3.1.22, 2.3.1.26
   palmitoyl-CoA + diglyceride (1-16:1, 2-18:1) → CoA + triglyceride (1-16:1, 2-18:1, 3-16:0)  (endoplasmic reticulum membrane)
   Genes: W0T8N7_KLUMD or W0T776_KLUMD

13. diacylglycerol acyltransferase (1-18:0, 2-16:1, 3-16:0), ER membrane, EC 2.3.1.20, 2.3.1.22, 2.3.1.26
   palmitoyl-CoA + diglyceride (1-18:0, 2-16:1) → CoA + triglyceride (1-18:0, 2-16:1, 3-16:0)  (endoplasmic reticulum membrane)
   Genes: W0T8N7_KLUMD or W0T776_KLUMD

14. diacylglycerol acyltransferase (1-18:0, 2-18:1, 3-16:0), ER membrane, EC 2.3.1.20, 2.3.1.22, 2.3.1.26
   palmitoyl-CoA + diglyceride (1-18:0, 2-18:1) → CoA + triglyceride (1-18:0, 2-18:1, 3-16:0)  (endoplasmic reticulum membrane)
   Genes: W0T8N7_KLUMD or W0T776_KLUMD

15. diacylglycerol acyltransferase (1-18:1, 2-16:1, 3-16:0), ER membrane, EC 2.3.1.20, 2.3.1.22, 2.3.1.26
   palmitoyl-CoA + diglyceride (1-18:1, 2-16:1) → CoA + triglyceride (1-18:1, 2-16:1, 3-16:0)  (endoplasmic reticulum membrane)
   Genes: W0T8N7_KLUMD or W0T776_KLUMD

16. diacylglycerol acyltransferase (1-18:1, 2-18:1, 3-16:0), ER membrane, EC 2.3.1.20, 2.3.1.22, 2.3.1.26
   palmitoyl-CoA + diglyceride (1-18:1, 2-18:1) → CoA + triglyceride (1-18:1, 2-18:1, 3-16:0)  (endoplasmic reticulum membrane)
   Genes: W0T8N7_KLUMD or W0T776_KLUMD

17. diacylglycerol acyltransferase (1-16:0, 2-16:1, 3-18:0), ER membrane, EC 2.3.1.20, 2.3.1.22, 2.3.1.26
   stearoyl-CoA + diglyceride (1-16:0, 2-16:1) → CoA + triglyceride (1-16:0, 2-16:1, 3-18:0)  (endoplasmic reticulum membrane)
   Genes: W0T8N7_KLUMD or W0T776_KLUMD

18. diacylglycerol acyltransferase (1-16:0, 2-18:1, 3-18:0), ER membrane, EC 2.3.1.20, 2.3.1.22, 2.3.1.26
   stearoyl-CoA + diglyceride (1-16:0, 2-18:1) → CoA + triglyceride (1-16:0, 2-18:1, 3-18:0)  (endoplasmic reticulum membrane)
   Genes: W0T8N7_KLUMD or W0T776_KLUMD

19. diacylglycerol acyltransferase (1-16:1, 2-16:1, 3-18:0), ER membrane, EC 2.3.1.20, 2.3.1.22, 2.3.1.26
   stearoyl-CoA + diglyceride (1-16:1, 2-16:1) → CoA + triglyceride (1-16:1, 2-16:1, 3-18:0)  (endoplasmic reticulum membrane)
   Genes: W0T8N7_KLUMD or W0T776_KLUMD

20. diacylglycerol acyltransferase (1-16:1, 2-18:1, 3-18:0), ER membrane, EC 2.3.1.20, 2.3.1.22, 2.3.1.26
   stearoyl-CoA + diglyceride (1-16:1, 2-18:1) → CoA + triglyceride (1-16:1, 2-18:1, 3-18:0)  (endoplasmic reticulum membrane)
   Genes: W0T8N7_KLUMD or W0T776_KLUMD

21. diacylglycerol acyltransferase (1-18:0, 2-16:1, 3-18:0), ER membrane, EC 2.3.1.20, 2.3.1.22, 2.3.1.26
   stearoyl-CoA + diglyceride (1-18:0, 2-16:1) → CoA + triglyceride (1-18:0, 2-16:1, 3-18:0)  (endoplasmic reticulum membrane)
   Genes: W0T8N7_KLUMD or W0T776_KLUMD

22. diacylglycerol acyltransferase (1-18:0, 2-18:1, 3-18:0), ER membrane, EC 2.3.1.20, 2.3.1.22, 2.3.1.26
   stearoyl-CoA + diglyceride (1-18:0, 2-18:1) → CoA + triglyceride (1-18:0, 2-18:1, 3-18:0)  (endoplasmic reticulum membrane)
   Genes: W0T8N7_KLUMD or W0T776_KLUMD

23. diacylglycerol acyltransferase (1-18:1, 2-16:1, 3-18:0), ER membrane, EC 2.3.1.20, 2.3.1.22, 2.3.1.26
   stearoyl-CoA + diglyceride (1-18:1, 2-16:1) → CoA + triglyceride (1-18:1, 2-16:1, 3-18:0)  (endoplasmic reticulum membrane)
   Genes: W0T8N7_KLUMD or W0T776_KLUMD

24. diacylglycerol acyltransferase (1-18:1, 2-18:1, 3-18:0), ER membrane, EC 2.3.1.20, 2.3.1.22, 2.3.1.26
   stearoyl-CoA + diglyceride (1-18:1, 2-18:1) → CoA + triglyceride (1-18:1, 2-18:1, 3-18:0)  (endoplasmic reticulum membrane)
   Genes: W0T8N7_KLUMD or W0T776_KLUMD

25. ergosteryl ester hydrolase (16:1), lipid particle, EC 3.1.1.13
   ergosteryl palmitoleate + H2O → ergosterol + H+ + palmitoleate  (lipid particle)
   Genes: W0T9M9_KLUMD

26. ergosteryl ester hydrolase (18:1), lipid particle, EC 3.1.1.13
   H2O + ergosteryl oleate → ergosterol + H+ + oleate  (lipid particle)
   Genes: W0T9M9_KLUMD

27. lanosterol synthase (No1)
   (S)-2,3-epoxysqualene + 7.6947e-07 prot_W0T9Z7 → lanosterol  (cytoplasm)
   Genes: W0T9Z7_KLUMD

28. cytochrome P450 lanosterol 14-alpha-demethylase (NADP) (No1)
   2 H+ + lanosterol + 3 NADPH + 3 oxygen + 8.1699e-05 prot_W0T800 + 8.1699e-05 prot_W0TA79 → 4,4-dimethyl-5alpha-cholesta-8,14,24-trien-3beta-ol + formate + 4 H2O + 3 NADP(+)  (cytoplasm)
   Genes: W0TA79_KLUMD and W0T800_KLUMD

29. C-14 sterol reductase, EC 1.3.1.70
   4,4-dimethyl-5alpha-cholesta-8,14,24-trien-3beta-ol + H+ + NADPH → 14-demethyllanosterol + NADP(+)  (cytoplasm)
   Genes: W0TG18_KLUMD

30. C-4 sterol methyl oxidase (4,4-dimethylzymosterol), EC 1.14.13.72
   14-demethyllanosterol + 3 H+ + 3 NADPH + 3 oxygen → 4beta-methylzymosterol-4alpha-carboxylic acid + 4 H2O + 3 NADP(+)  (cytoplasm)
   Genes: W0TD26_KLUMD

31. C-3 sterol dehydrogenase (4-methylzymosterol), EC 1.1.1.170
   4beta-methylzymosterol-4alpha-carboxylic acid + NAD → 3-dehydro-4-methylzymosterol + CO2 + H+ + NADH  (cytoplasm)
   Genes: W0T9G1_KLUMD

32. S-adenosyl-methionine delta-24-sterol-c-methyltransferase (No1)
   S-adenosyl-L-methionine + zymosterol + 0.025253 prot_W0TAZ1 → fecosterol + H+ + S-adenosyl-L-homocysteine  (cytoplasm)
   Genes: W0TAZ1_KLUMD

33. C-8 sterol isomerase, EC 5.-.-.-
   fecosterol → episterol  (cytoplasm)
   Genes: W0TF99_KLUMD

34. C-5 sterol desaturase, EC 1.14.19.20
   episterol + H+ + NADPH + oxygen → ergosta-5,7,24(28)-trien-3beta-ol + 2 H2O + NADP(+)  (cytoplasm)
   Genes: W0T7I0_KLUMD

35. C-22 sterol desaturase (NADP), EC 1.14.19.41
   ergosta-5,7,24(28)-trien-3beta-ol + H+ + NADPH + oxygen → ergosta-5,7,22,24(28)-tetraen-3beta-ol + 2 H2O + NADP(+)  (cytoplasm)
   Genes: W0TF60_KLUMD

36. 1-acyl-sn-glycerol-3-phosphate acyltransferase (1-16:0, 2-18:1), lipid particle (arm)
   oleoyl-CoA + 1-acyl-sn-glycerol 3-phosphate (16:0) → pmet_r_2340  (lipid particle)
   Genes: W0TDL8_KLUMD or W0T7F0_KLUMD

37. 1-acyl-sn-glycerol-3-phosphate acyltransferase (1-16:0, 2-18:1), lipid particle (No1)
   0.0037037 prot_W0TDL8 [cytoplasm] + pmet_r_2340 [lipid particle] → CoA [lipid particle] + phosphatidate (1-16:0, 2-18:1) [lipid particle]
   Genes: W0TDL8_KLUMD

38. 1-acyl-sn-glycerol-3-phosphate acyltransferase (1-16:0, 2-18:1), lipid particle (No2)
   pmet_r_2340 [lipid particle] + 1.7738e-06 prot_W0T7F0 [cytoplasm] → CoA [lipid particle] + phosphatidate (1-16:0, 2-18:1) [lipid particle]
   Genes: W0T7F0_KLUMD

39. 1-acyl-sn-glycerol-3-phosphate acyltransferase (1-16:1, 2-18:1), lipid particle (arm)
   oleoyl-CoA + 1-acyl-sn-glycerol 3-phosphate (16:1) → pmet_r_2341  (lipid particle)
   Genes: W0TDL8_KLUMD or W0T7F0_KLUMD

40. 1-acyl-sn-glycerol-3-phosphate acyltransferase (1-16:1, 2-18:1), lipid particle (No1)
   0.0037037 prot_W0TDL8 [cytoplasm] + pmet_r_2341 [lipid particle] → CoA [lipid particle] + phosphatidate (1-16:1, 2-18:1) [lipid particle]
   Genes: W0TDL8_KLUMD

41. 1-acyl-sn-glycerol-3-phosphate acyltransferase (1-16:1, 2-18:1), lipid particle (No2)
   1.7738e-06 prot_W0T7F0 [cytoplasm] + pmet_r_2341 [lipid particle] → CoA [lipid particle] + phosphatidate (1-16:1, 2-18:1) [lipid particle]
   Genes: W0T7F0_KLUMD

42. 1-acyl-sn-glycerol-3-phosphate acyltransferase (1-18:0, 2-18:1), lipid particle (arm)
   oleoyl-CoA + 1-acyl-sn-glycerol 3-phosphate (18:0) → pmet_r_2342  (lipid particle)
   Genes: W0TDL8_KLUMD or W0T7F0_KLUMD

43. 1-acyl-sn-glycerol-3-phosphate acyltransferase (1-18:0, 2-18:1), lipid particle (No1)
   0.0037037 prot_W0TDL8 [cytoplasm] + pmet_r_2342 [lipid particle] → CoA [lipid particle] + phosphatidate (1-18:0, 2-18:1) [lipid particle]
   Genes: W0TDL8_KLUMD

44. 1-acyl-sn-glycerol-3-phosphate acyltransferase (1-18:0, 2-18:1), lipid particle (No2)
   1.7738e-06 prot_W0T7F0 [cytoplasm] + pmet_r_2342 [lipid particle] → CoA [lipid particle] + phosphatidate (1-18:0, 2-18:1) [lipid particle]
   Genes: W0T7F0_KLUMD

45. 1-acyl-sn-glycerol-3-phosphate acyltransferase (1-18:1, 2-18:1), lipid particle (arm)
   oleoyl-CoA + 1-acyl-sn-glycerol 3-phosphate (18:1) → pmet_r_2343  (lipid particle)
   Genes: W0TDL8_KLUMD or W0T7F0_KLUMD

46. 1-acyl-sn-glycerol-3-phosphate acyltransferase (1-18:1, 2-18:1), lipid particle (No1)
   0.0037037 prot_W0TDL8 [cytoplasm] + pmet_r_2343 [lipid particle] → CoA [lipid particle] + phosphatidate (1-18:1, 2-18:1) [lipid particle]
   Genes: W0TDL8_KLUMD

47. 1-acyl-sn-glycerol-3-phosphate acyltransferase (1-18:1, 2-18:1), lipid particle (No2)
   1.7738e-06 prot_W0T7F0 [cytoplasm] + pmet_r_2343 [lipid particle] → CoA [lipid particle] + phosphatidate (1-18:1, 2-18:1) [lipid particle]
   Genes: W0T7F0_KLUMD

48. TAG lipase (1-16:0, 2-16:1, 3-16:0), lipid particle (arm)
   triglyceride (1-16:0, 2-16:1, 3-16:0) + H2O → pmet_r_3264  (lipid particle)
   Genes: W0T5P9_KLUMD or W0T7F0_KLUMD or W0T3Z8_KLUMD or W0TCI5_KLUMD

49. TAG lipase (1-16:0, 2-16:1, 3-16:0), lipid particle (No1)
   pmet_r_3264 [lipid particle] + 1.7738e-06 prot_W0T5P9 [cytoplasm] → H+ [lipid particle] + palmitate [lipid particle] + diglyceride (1-16:0, 2-16:1) [lipid particle]
   Genes: W0T5P9_KLUMD

50. TAG lipase (1-16:0, 2-16:1, 3-16:0), lipid particle (No2)
   1.7738e-06 prot_W0T7F0 [cytoplasm] + pmet_r_3264 [lipid particle] → H+ [lipid particle] + palmitate [lipid particle] + diglyceride (1-16:0, 2-16:1) [lipid particle]
   Genes: W0T7F0_KLUMD

51. TAG lipase (1-16:0, 2-16:1, 3-16:0), lipid particle (No3)
   pmet_r_3264 [lipid particle] + 1.7738e-06 prot_W0T3Z8 [cytoplasm] → H+ [lipid particle] + palmitate [lipid particle] + diglyceride (1-16:0, 2-16:1) [lipid particle]
   Genes: W0T3Z8_KLUMD

52. TAG lipase (1-16:0, 2-16:1, 3-16:0), lipid particle (No4)
   pmet_r_3264 [lipid particle] + 1.7738e-06 prot_W0TCI5 [cytoplasm] → H+ [lipid particle] + palmitate [lipid particle] + diglyceride (1-16:0, 2-16:1) [lipid particle]
   Genes: W0TCI5_KLUMD

53. TAG lipase (1-16:0, 2-16:1, 3-16:1), lipid particle (arm)
   triglyceride (1-16:0, 2-16:1, 3-16:1) + H2O → pmet_r_3265  (lipid particle)
   Genes: W0T5P9_KLUMD or W0T7F0_KLUMD or W0T3Z8_KLUMD

54. TAG lipase (1-16:0, 2-16:1, 3-16:1), lipid particle (No1)
   1.7738e-06 prot_W0T5P9 [cytoplasm] + pmet_r_3265 [lipid particle] → H+ [lipid particle] + palmitoleate [lipid particle] + diglyceride (1-16:0, 2-16:1) [lipid particle]
   Genes: W0T5P9_KLUMD

55. TAG lipase (1-16:0, 2-16:1, 3-16:1), lipid particle (No2)
   1.7738e-06 prot_W0T7F0 [cytoplasm] + pmet_r_3265 [lipid particle] → H+ [lipid particle] + palmitoleate [lipid particle] + diglyceride (1-16:0, 2-16:1) [lipid particle]
   Genes: W0T7F0_KLUMD

56. TAG lipase (1-16:0, 2-16:1, 3-16:1), lipid particle (No3)
   1.7738e-06 prot_W0T3Z8 [cytoplasm] + pmet_r_3265 [lipid particle] → H+ [lipid particle] + palmitoleate [lipid particle] + diglyceride (1-16:0, 2-16:1) [lipid particle]
   Genes: W0T3Z8_KLUMD

57. TAG lipase (1-16:0, 2-16:1, 3-18:0), lipid particle (arm)
   triglyceride (1-16:0, 2-16:1, 3-18:0) + H2O → pmet_r_3266  (lipid particle)
   Genes: W0T5P9_KLUMD or W0T7F0_KLUMD or W0T3Z8_KLUMD

58. TAG lipase (1-16:0, 2-16:1, 3-18:0), lipid particle (No1)
   1.7738e-06 prot_W0T5P9 [cytoplasm] + pmet_r_3266 [lipid particle] → H+ [lipid particle] + stearate [lipid particle] + diglyceride (1-16:0, 2-16:1) [lipid particle]
   Genes: W0T5P9_KLUMD

59. TAG lipase (1-16:0, 2-16:1, 3-18:0), lipid particle (No2)
   1.7738e-06 prot_W0T7F0 [cytoplasm] + pmet_r_3266 [lipid particle] → H+ [lipid particle] + stearate [lipid particle] + diglyceride (1-16:0, 2-16:1) [lipid particle]
   Genes: W0T7F0_KLUMD

60. TAG lipase (1-16:0, 2-16:1, 3-18:0), lipid particle (No3)
   1.7738e-06 prot_W0T3Z8 [cytoplasm] + pmet_r_3266 [lipid particle] → H+ [lipid particle] + stearate [lipid particle] + diglyceride (1-16:0, 2-16:1) [lipid particle]
   Genes: W0T3Z8_KLUMD

61. TAG lipase (1-16:0, 2-16:1, 3-18:1), lipid particle (arm)
   triglyceride (1-16:0, 2-16:1, 3-18:1) + H2O → pmet_r_3267  (lipid particle)
   Genes: W0T5P9_KLUMD or W0T7F0_KLUMD or W0T3Z8_KLUMD

62. TAG lipase (1-16:0, 2-16:1, 3-18:1), lipid particle (No1)
   1.7738e-06 prot_W0T5P9 [cytoplasm] + pmet_r_3267 [lipid particle] → H+ [lipid particle] + oleate [lipid particle] + diglyceride (1-16:0, 2-16:1) [lipid particle]
   Genes: W0T5P9_KLUMD

63. TAG lipase (1-16:0, 2-16:1, 3-18:1), lipid particle (No2)
   1.7738e-06 prot_W0T7F0 [cytoplasm] + pmet_r_3267 [lipid particle] → H+ [lipid particle] + oleate [lipid particle] + diglyceride (1-16:0, 2-16:1) [lipid particle]
   Genes: W0T7F0_KLUMD

64. TAG lipase (1-16:0, 2-16:1, 3-18:1), lipid particle (No3)
   1.7738e-06 prot_W0T3Z8 [cytoplasm] + pmet_r_3267 [lipid particle] → H+ [lipid particle] + oleate [lipid particle] + diglyceride (1-16:0, 2-16:1) [lipid particle]
   Genes: W0T3Z8_KLUMD

65. TAG lipase (1-16:1, 2-16:1, 3-16:0), lipid particle (arm)
   triglyceride (1-16:1, 2-16:1, 3-16:0) + H2O → pmet_r_3268  (lipid particle)
   Genes: W0T5P9_KLUMD or W0T7F0_KLUMD or W0T3Z8_KLUMD

66. TAG lipase (1-16:1, 2-16:1, 3-16:0), lipid particle (No1)
   1.7738e-06 prot_W0T5P9 [cytoplasm] + pmet_r_3268 [lipid particle] → H+ [lipid particle] + palmitate [lipid particle] + diglyceride (1-16:1, 2-16:1) [lipid particle]
   Genes: W0T5P9_KLUMD

67. TAG lipase (1-16:1, 2-16:1, 3-16:0), lipid particle (No2)
   1.7738e-06 prot_W0T7F0 [cytoplasm] + pmet_r_3268 [lipid particle] → H+ [lipid particle] + palmitate [lipid particle] + diglyceride (1-16:1, 2-16:1) [lipid particle]
   Genes: W0T7F0_KLUMD

68. TAG lipase (1-16:1, 2-16:1, 3-16:0), lipid particle (No3)
   1.7738e-06 prot_W0T3Z8 [cytoplasm] + pmet_r_3268 [lipid particle] → H+ [lipid particle] + palmitate [lipid particle] + diglyceride (1-16:1, 2-16:1) [lipid particle]
   Genes: W0T3Z8_KLUMD

69. TAG lipase (1-16:1, 2-16:1, 3-16:1), lipid particle (arm)
   triglyceride (1-16:1, 2-16:1, 3-16:1) + H2O → pmet_r_3269  (lipid particle)
   Genes: W0T5P9_KLUMD or W0T7F0_KLUMD or W0T3Z8_KLUMD

70. TAG lipase (1-16:1, 2-16:1, 3-16:1), lipid particle (No1)
   1.7738e-06 prot_W0T5P9 [cytoplasm] + pmet_r_3269 [lipid particle] → H+ [lipid particle] + palmitoleate [lipid particle] + diglyceride (1-16:1, 2-16:1) [lipid particle]
   Genes: W0T5P9_KLUMD

71. TAG lipase (1-16:1, 2-16:1, 3-16:1), lipid particle (No2)
   1.7738e-06 prot_W0T7F0 [cytoplasm] + pmet_r_3269 [lipid particle] → H+ [lipid particle] + palmitoleate [lipid particle] + diglyceride (1-16:1, 2-16:1) [lipid particle]
   Genes: W0T7F0_KLUMD

72. TAG lipase (1-16:1, 2-16:1, 3-16:1), lipid particle (No3)
   1.7738e-06 prot_W0T3Z8 [cytoplasm] + pmet_r_3269 [lipid particle] → H+ [lipid particle] + palmitoleate [lipid particle] + diglyceride (1-16:1, 2-16:1) [lipid particle]
   Genes: W0T3Z8_KLUMD

73. TAG lipase (1-16:1, 2-16:1, 3-18:0), lipid particle (arm)
   triglyceride (1-16:1, 2-16:1, 3-18:0) + H2O → pmet_r_3270  (lipid particle)
   Genes: W0T5P9_KLUMD or W0T7F0_KLUMD or W0T3Z8_KLUMD

74. TAG lipase (1-16:1, 2-16:1, 3-18:0), lipid particle (No1)
   1.7738e-06 prot_W0T5P9 [cytoplasm] + pmet_r_3270 [lipid particle] → H+ [lipid particle] + stearate [lipid particle] + diglyceride (1-16:1, 2-16:1) [lipid particle]
   Genes: W0T5P9_KLUMD

75. TAG lipase (1-16:1, 2-16:1, 3-18:0), lipid particle (No2)
   1.7738e-06 prot_W0T7F0 [cytoplasm] + pmet_r_3270 [lipid particle] → H+ [lipid particle] + stearate [lipid particle] + diglyceride (1-16:1, 2-16:1) [lipid particle]
   Genes: W0T7F0_KLUMD

76. TAG lipase (1-16:1, 2-16:1, 3-18:0), lipid particle (No3)
   1.7738e-06 prot_W0T3Z8 [cytoplasm] + pmet_r_3270 [lipid particle] → H+ [lipid particle] + stearate [lipid particle] + diglyceride (1-16:1, 2-16:1) [lipid particle]
   Genes: W0T3Z8_KLUMD

77. TAG lipase (1-16:1, 2-16:1, 3-18:1), lipid particle (arm)
   triglyceride (1-16:1, 2-16:1, 3-18:1) + H2O → pmet_r_3271  (lipid particle)
   Genes: W0T5P9_KLUMD or W0T7F0_KLUMD or W0T3Z8_KLUMD

78. TAG lipase (1-16:1, 2-16:1, 3-18:1), lipid particle (No1)
   1.7738e-06 prot_W0T5P9 [cytoplasm] + pmet_r_3271 [lipid particle] → H+ [lipid particle] + oleate [lipid particle] + diglyceride (1-16:1, 2-16:1) [lipid particle]
   Genes: W0T5P9_KLUMD

79. TAG lipase (1-16:1, 2-16:1, 3-18:1), lipid particle (No2)
   1.7738e-06 prot_W0T7F0 [cytoplasm] + pmet_r_3271 [lipid particle] → H+ [lipid particle] + oleate [lipid particle] + diglyceride (1-16:1, 2-16:1) [lipid particle]
   Genes: W0T7F0_KLUMD

80. TAG lipase (1-16:1, 2-16:1, 3-18:1), lipid particle (No3)
   1.7738e-06 prot_W0T3Z8 [cytoplasm] + pmet_r_3271 [lipid particle] → H+ [lipid particle] + oleate [lipid particle] + diglyceride (1-16:1, 2-16:1) [lipid particle]
   Genes: W0T3Z8_KLUMD

81. TAG lipase (1-18:0, 2-16:1, 3-16:0), lipid particle (arm)
   triglyceride (1-18:0, 2-16:1, 3-16:0) + H2O → pmet_r_3272  (lipid particle)
   Genes: W0T5P9_KLUMD or W0T7F0_KLUMD or W0T3Z8_KLUMD

82. TAG lipase (1-18:0, 2-16:1, 3-16:0), lipid particle (No1)
   1.7738e-06 prot_W0T5P9 [cytoplasm] + pmet_r_3272 [lipid particle] → H+ [lipid particle] + palmitate [lipid particle] + diglyceride (1-18:0, 2-16:1) [lipid particle]
   Genes: W0T5P9_KLUMD

83. TAG lipase (1-18:0, 2-16:1, 3-16:0), lipid particle (No2)
   1.7738e-06 prot_W0T7F0 [cytoplasm] + pmet_r_3272 [lipid particle] → H+ [lipid particle] + palmitate [lipid particle] + diglyceride (1-18:0, 2-16:1) [lipid particle]
   Genes: W0T7F0_KLUMD

84. TAG lipase (1-18:0, 2-16:1, 3-16:0), lipid particle (No3)
   1.7738e-06 prot_W0T3Z8 [cytoplasm] + pmet_r_3272 [lipid particle] → H+ [lipid particle] + palmitate [lipid particle] + diglyceride (1-18:0, 2-16:1) [lipid particle]
   Genes: W0T3Z8_KLUMD

85. TAG lipase (1-18:0, 2-16:1, 3-16:1), lipid particle (arm)
   triglyceride (1-18:0, 2-16:1, 3-16:1) + H2O → pmet_r_3273  (lipid particle)
   Genes: W0T5P9_KLUMD or W0T7F0_KLUMD or W0T3Z8_KLUMD

86. TAG lipase (1-18:0, 2-16:1, 3-16:1), lipid particle (No1)
   1.7738e-06 prot_W0T5P9 [cytoplasm] + pmet_r_3273 [lipid particle] → H+ [lipid particle] + palmitoleate [lipid particle] + diglyceride (1-18:0, 2-16:1) [lipid particle]
   Genes: W0T5P9_KLUMD

87. TAG lipase (1-18:0, 2-16:1, 3-16:1), lipid particle (No2)
   1.7738e-06 prot_W0T7F0 [cytoplasm] + pmet_r_3273 [lipid particle] → H+ [lipid particle] + palmitoleate [lipid particle] + diglyceride (1-18:0, 2-16:1) [lipid particle]
   Genes: W0T7F0_KLUMD

88. TAG lipase (1-18:0, 2-16:1, 3-16:1), lipid particle (No3)
   1.7738e-06 prot_W0T3Z8 [cytoplasm] + pmet_r_3273 [lipid particle] → H+ [lipid particle] + palmitoleate [lipid particle] + diglyceride (1-18:0, 2-16:1) [lipid particle]
   Genes: W0T3Z8_KLUMD

89. TAG lipase (1-18:0, 2-16:1, 3-18:0), lipid particle (arm)
   triglyceride (1-18:0, 2-16:1, 3-18:0) + H2O → pmet_r_3274  (lipid particle)
   Genes: W0T5P9_KLUMD or W0T7F0_KLUMD or W0T3Z8_KLUMD

90. TAG lipase (1-18:0, 2-16:1, 3-18:0), lipid particle (No1)
   1.7738e-06 prot_W0T5P9 [cytoplasm] + pmet_r_3274 [lipid particle] → H+ [lipid particle] + stearate [lipid particle] + diglyceride (1-18:0, 2-16:1) [lipid particle]
   Genes: W0T5P9_KLUMD

91. TAG lipase (1-18:0, 2-16:1, 3-18:0), lipid particle (No2)
   1.7738e-06 prot_W0T7F0 [cytoplasm] + pmet_r_3274 [lipid particle] → H+ [lipid particle] + stearate [lipid particle] + diglyceride (1-18:0, 2-16:1) [lipid particle]
   Genes: W0T7F0_KLUMD

92. TAG lipase (1-18:0, 2-16:1, 3-18:0), lipid particle (No3)
   1.7738e-06 prot_W0T3Z8 [cytoplasm] + pmet_r_3274 [lipid particle] → H+ [lipid particle] + stearate [lipid particle] + diglyceride (1-18:0, 2-16:1) [lipid particle]
   Genes: W0T3Z8_KLUMD

93. TAG lipase (1-18:0, 2-16:1, 3-18:1), lipid particle (arm)
   triglyceride (1-18:0, 2-16:1, 3-18:1) + H2O → pmet_r_3275  (lipid particle)
   Genes: W0T5P9_KLUMD or W0T7F0_KLUMD or W0T3Z8_KLUMD

94. TAG lipase (1-18:0, 2-16:1, 3-18:1), lipid particle (No1)
   1.7738e-06 prot_W0T5P9 [cytoplasm] + pmet_r_3275 [lipid particle] → H+ [lipid particle] + oleate [lipid particle] + diglyceride (1-18:0, 2-16:1) [lipid particle]
   Genes: W0T5P9_KLUMD

95. TAG lipase (1-18:0, 2-16:1, 3-18:1), lipid particle (No2)
   1.7738e-06 prot_W0T7F0 [cytoplasm] + pmet_r_3275 [lipid particle] → H+ [lipid particle] + oleate [lipid particle] + diglyceride (1-18:0, 2-16:1) [lipid particle]
   Genes: W0T7F0_KLUMD

96. TAG lipase (1-18:0, 2-16:1, 3-18:1), lipid particle (No3)
   1.7738e-06 prot_W0T3Z8 [cytoplasm] + pmet_r_3275 [lipid particle] → H+ [lipid particle] + oleate [lipid particle] + diglyceride (1-18:0, 2-16:1) [lipid particle]
   Genes: W0T3Z8_KLUMD

97. TAG lipase (1-18:1, 2-16:1, 3-16:0), lipid particle (arm)
   triglyceride (1-18:1, 2-16:1, 3-16:0) + H2O → pmet_r_3276  (lipid particle)
   Genes: W0T5P9_KLUMD or W0T7F0_KLUMD or W0T3Z8_KLUMD

98. TAG lipase (1-18:1, 2-16:1, 3-16:0), lipid particle (No1)
   1.7738e-06 prot_W0T5P9 [cytoplasm] + pmet_r_3276 [lipid particle] → H+ [lipid particle] + palmitate [lipid particle] + diglyceride (1-18:1, 2-16:1) [lipid particle]
   Genes: W0T5P9_KLUMD

99. TAG lipase (1-18:1, 2-16:1, 3-16:0), lipid particle (No2)
   1.7738e-06 prot_W0T7F0 [cytoplasm] + pmet_r_3276 [lipid particle] → H+ [lipid particle] + palmitate [lipid particle] + diglyceride (1-18:1, 2-16:1) [lipid particle]
   Genes: W0T7F0_KLUMD

100. TAG lipase (1-18:1, 2-16:1, 3-16:0), lipid particle (No3)
   1.7738e-06 prot_W0T3Z8 [cytoplasm] + pmet_r_3276 [lipid particle] → H+ [lipid particle] + palmitate [lipid particle] + diglyceride (1-18:1, 2-16:1) [lipid particle]
   Genes: W0T3Z8_KLUMD

101. TAG lipase (1-18:1, 2-16:1, 3-16:1), lipid particle (arm)
   triglyceride (1-18:1, 2-16:1, 3-16:1) + H2O → pmet_r_3277  (lipid particle)
   Genes: W0T5P9_KLUMD or W0T7F0_KLUMD or W0T3Z8_KLUMD

102. TAG lipase (1-18:1, 2-16:1, 3-16:1), lipid particle (No1)
   1.7738e-06 prot_W0T5P9 [cytoplasm] + pmet_r_3277 [lipid particle] → H+ [lipid particle] + palmitoleate [lipid particle] + diglyceride (1-18:1, 2-16:1) [lipid particle]
   Genes: W0T5P9_KLUMD

103. TAG lipase (1-18:1, 2-16:1, 3-16:1), lipid particle (No2)
   1.7738e-06 prot_W0T7F0 [cytoplasm] + pmet_r_3277 [lipid particle] → H+ [lipid particle] + palmitoleate [lipid particle] + diglyceride (1-18:1, 2-16:1) [lipid particle]
   Genes: W0T7F0_KLUMD

104. TAG lipase (1-18:1, 2-16:1, 3-16:1), lipid particle (No3)
   1.7738e-06 prot_W0T3Z8 [cytoplasm] + pmet_r_3277 [lipid particle] → H+ [lipid particle] + palmitoleate [lipid particle] + diglyceride (1-18:1, 2-16:1) [lipid particle]
   Genes: W0T3Z8_KLUMD

105. TAG lipase (1-18:1, 2-16:1, 3-18:0), lipid particle (arm)
   triglyceride (1-18:1, 2-16:1, 3-18:0) + H2O → pmet_r_3278  (lipid particle)
   Genes: W0T5P9_KLUMD or W0T7F0_KLUMD or W0T3Z8_KLUMD

106. TAG lipase (1-18:1, 2-16:1, 3-18:0), lipid particle (No1)
   1.7738e-06 prot_W0T5P9 [cytoplasm] + pmet_r_3278 [lipid particle] → H+ [lipid particle] + stearate [lipid particle] + diglyceride (1-18:1, 2-16:1) [lipid particle]
   Genes: W0T5P9_KLUMD

107. TAG lipase (1-18:1, 2-16:1, 3-18:0), lipid particle (No2)
   1.7738e-06 prot_W0T7F0 [cytoplasm] + pmet_r_3278 [lipid particle] → H+ [lipid particle] + stearate [lipid particle] + diglyceride (1-18:1, 2-16:1) [lipid particle]
   Genes: W0T7F0_KLUMD

108. TAG lipase (1-18:1, 2-16:1, 3-18:0), lipid particle (No3)
   1.7738e-06 prot_W0T3Z8 [cytoplasm] + pmet_r_3278 [lipid particle] → H+ [lipid particle] + stearate [lipid particle] + diglyceride (1-18:1, 2-16:1) [lipid particle]
   Genes: W0T3Z8_KLUMD

109. TAG lipase (1-18:1, 2-16:1, 3-18:1), lipid particle (arm)
   triglyceride (1-18:1, 2-16:1, 3-18:1) + H2O → pmet_r_3279  (lipid particle)
   Genes: W0T5P9_KLUMD or W0T7F0_KLUMD or W0T3Z8_KLUMD

110. TAG lipase (1-18:1, 2-16:1, 3-18:1), lipid particle (No1)
   1.7738e-06 prot_W0T5P9 [cytoplasm] + pmet_r_3279 [lipid particle] → H+ [lipid particle] + oleate [lipid particle] + diglyceride (1-18:1, 2-16:1) [lipid particle]
   Genes: W0T5P9_KLUMD

111. TAG lipase (1-18:1, 2-16:1, 3-18:1), lipid particle (No2)
   1.7738e-06 prot_W0T7F0 [cytoplasm] + pmet_r_3279 [lipid particle] → H+ [lipid particle] + oleate [lipid particle] + diglyceride (1-18:1, 2-16:1) [lipid particle]
   Genes: W0T7F0_KLUMD

112. TAG lipase (1-18:1, 2-16:1, 3-18:1), lipid particle (No3)
   1.7738e-06 prot_W0T3Z8 [cytoplasm] + pmet_r_3279 [lipid particle] → H+ [lipid particle] + oleate [lipid particle] + diglyceride (1-18:1, 2-16:1) [lipid particle]
   Genes: W0T3Z8_KLUMD

113. TAG lipase (1-16:0, 2-18:1, 3-16:0), lipid particle (arm)
   triglyceride (1-16:0, 2-18:1, 3-16:0) + H2O → pmet_r_3280  (lipid particle)
   Genes: W0T5P9_KLUMD or W0T7F0_KLUMD or W0T3Z8_KLUMD

114. TAG lipase (1-16:0, 2-18:1, 3-16:0), lipid particle (No1)
   1.7738e-06 prot_W0T5P9 [cytoplasm] + pmet_r_3280 [lipid particle] → H+ [lipid particle] + palmitate [lipid particle] + diglyceride (1-16:0, 2-18:1) [lipid particle]
   Genes: W0T5P9_KLUMD

115. TAG lipase (1-16:0, 2-18:1, 3-16:0), lipid particle (No2)
   1.7738e-06 prot_W0T7F0 [cytoplasm] + pmet_r_3280 [lipid particle] → H+ [lipid particle] + palmitate [lipid particle] + diglyceride (1-16:0, 2-18:1) [lipid particle]
   Genes: W0T7F0_KLUMD

116. TAG lipase (1-16:0, 2-18:1, 3-16:0), lipid particle (No3)
   1.7738e-06 prot_W0T3Z8 [cytoplasm] + pmet_r_3280 [lipid particle] → H+ [lipid particle] + palmitate [lipid particle] + diglyceride (1-16:0, 2-18:1) [lipid particle]
   Genes: W0T3Z8_KLUMD

117. TAG lipase (1-16:0, 2-18:1, 3-16:1), lipid particle (arm)
   triglyceride (1-16:0, 2-18:1, 3-16:1) + H2O → pmet_r_3281  (lipid particle)
   Genes: W0T5P9_KLUMD or W0T7F0_KLUMD or W0T3Z8_KLUMD

118. TAG lipase (1-16:0, 2-18:1, 3-16:1), lipid particle (No1)
   1.7738e-06 prot_W0T5P9 [cytoplasm] + pmet_r_3281 [lipid particle] → H+ [lipid particle] + palmitoleate [lipid particle] + diglyceride (1-16:0, 2-18:1) [lipid particle]
   Genes: W0T5P9_KLUMD

119. TAG lipase (1-16:0, 2-18:1, 3-16:1), lipid particle (No2)
   1.7738e-06 prot_W0T7F0 [cytoplasm] + pmet_r_3281 [lipid particle] → H+ [lipid particle] + palmitoleate [lipid particle] + diglyceride (1-16:0, 2-18:1) [lipid particle]
   Genes: W0T7F0_KLUMD